DTMP biosynthesis via salvage pathway in Cereibacter azotoformans

Class: Pyrimidine metabolism. Proteins placed by automatic annotation (unreviewed entries).

Sub-pathway: dTMP from thymine
Step 1 of 2: thymidine phosphorylase (EC 2.4.2.4); pyrimidine-nucleoside phosphorylase (EC 2.4.2.2). Genes: deoA (C8J28_101186, A0A2T5KER5)
  thymidine + phosphate = 2-deoxy-alpha-D-ribose 1-phosphate + thymine [RHEA:16037]
